A KEGG organism pathway
Organism: Ovis canadensis (bighorn sheep) (Eukaryotes > Animals > Mammals > Artiodactyla)
Projected from a reference pathway through KEGG orthologs, so not all of it need apply to this organism.
Only part of this genome's gene assignments is listed here.

Interactions and regulation (reference wiring, genes placed by orthology):
- FASLG activates FAS.
- CD86 activates CD28.

Genes:
- TNF (138425411): tumor necrosis factor superfamily, member 2 [K03156]
- FASLG (138416478): tumor necrosis factor ligand superfamily member 6 [K04389]
- FAS (138427847): tumor necrosis factor receptor superfamily member 6 [K04390]
- IL1B (138435556): interleukin 1 beta [K04519]
- IFNG (138438234): interferon gamma [K04687]
- IL6 (138439207): interleukin 6 [K05405]
- CD86 (138421522): CD86 antigen [K05413]
- IL2 (138422502): interleukin 2 [K05429]
- CD28 (138434138): CD28 antigen [K06470]
- PRF1 (138430367): perforin 1 [K07818]

Name of this pathway: Graft-versus-host disease - Ovis canadensis (bighorn sheep)
KEGG pathway ocan05332
Class: Human Diseases > Immune disease

Graft-versus-host disease (GVHD) is a lethal complication of allogeneic hematopoietic stem cell transplantation (HSCT) where immunocompetent donor T cells attack the genetically disparate host cells. GVHD pathophysiology can be summerized in a three-step process. Step 1 involves the development of an inflammatory milieu resulting from damage in the host tissues induced by the preparative chemotherapy or radiotherapy regimen. Damaged tissues secrete inflammatory cytokines, including interleukin 1 (IL-1), and tumor necrosis factor (TNF-alpha ). During step 2, antigen-presenting cells (APCs) trigger the activation of donor-derived T cells, which induce further T-cell expansion, induce cytotoxic T lymphocytes (CTL) and natural killer (NK) cells responses and prime additional mononuclear phagocytes to produce TNF-alpha and IL-1. Also, nitric oxide (NO) is produced by activated macrophages, and it may contribute to the tissue damage seen during step 3. During step 3, the effector phase, activated CTL and NK cells mediate cytotoxicity against target host cells through Fas-Fas ligand interactions and perforin-granzyme B.
